A KEGG organism pathway
Organism: Balaenoptera musculus (blue whale) (Eukaryotes > Animals > Mammals > Artiodactyla)
Derived from the reference map by orthology, which does not show that the pathway is active here.

## Interactions and regulation (reference wiring, genes placed by orthology)
- DCHS2/DCHS1 indirectly activates the complex of WWC1 + NF2 + FRMD1/FRMD6.
- RASSF1 activates STK3/118905099 [STK3].
- STK3/118905099 [STK3] activates LATS2/LATS1 and MOB1B/MOB1A by phosphorylation.
- LATS2/LATS1 inhibits YAP1/WWTR1 by phosphorylation.
- RASSF6 inhibits STK3/118905099 [STK3].
- FAT4 indirectly activates the complex of WWC1 + NF2 + FRMD1/FRMD6.
- 118901666 [CSNK1E] indirectly activates the complex of WWC1 + NF2 + FRMD1/FRMD6.
- WWC1 indirectly activates the complex of SAV1 + STK3/118905099 [STK3].
- RASSF2/RASSF4 inhibits STK3/118905099 [STK3].
- LATS2/LATS1 inhibits YAP1 by phosphorylation.
- WTIP/AJUBA/LIMD1 inhibits SAV1 and LATS2/LATS1.
- YAP1/WWTR1 binds 118895718 [TEAD].
- DCHS2/DCHS1 indirectly activates the complex of WWC1 + NF2.
- FAT4 indirectly activates the complex of WWC1 + NF2.
- 118901666 [CSNK1E] indirectly activates the complex of WWC1 + NF2.
- WWC1 indirectly activates the complex of SAV1 + STK3/118905099 [STK3].
- YAP1 binds 118895718 [TEAD].
- LATS2/LATS1 inhibits YAP1.
- 118898862 [PAK1] indirectly activates 118895718 [TEAD].

## Genes
- 118898862: serine/threonine-protein kinase PAK 1 isoform X1 [K04409; EC 2.7.11.1]
- STK3 (118883648): serine/threonine kinase 3 [K04412]
- 118905099: serine/threonine kinase 3 [K04412]
- MOB1B (118895620): MOB kinase activator 1 [K06685]
- MOB1A (118905960): MOB kinase activator 1 [K06685]
- LATS2 (118884177): serine/threonine-protein kinase LATS2 [K08791; EC 2.7.11.1]
- LATS1 (118904919): serine/threonine-protein kinase LATS1 isoform X1 [K08791; EC 2.7.11.1]
- 118901666: casein kinase I isoform X1 [K08960; EC 2.7.11.1]
- 118895718: transcriptional enhancer factor TEF-1-like [K09448]
- RASSF1 (118903911): Ras association domain-containing protein 1 [K09850]
- RASSF2 (118882062): Ras association domain-containing protein 2/4 [K09851]
- RASSF4 (118882476): Ras association domain-containing protein 2/4 [K09851]
- RASSF6 (118895239): Ras association domain-containing protein 6 [K09854]
- DCHS2 (118895215): protocadherin-16/23 [K16507]
- DCHS1 (118899366): protocadherin-16/23 [K16507]
- FAT4 (118895514): protocadherin Fat 4 [K16669]
- WTIP (118885892): LIM domain-containing protein [K16682]
- AJUBA (118890751): LIM domain-containing protein [K16682]
- LIMD1 (118903698): LIM domain-containing protein [K16682]
- NF2 (118879805): merlin [K16684]
- WWC1 (118893506): protein KIBRA [K16685]
- SAV1 (118889696): scaffold protein salvador [K16686]
- YAP1 (118898951): transcriptional coactivator YAP1 [K16687]
- WWTR1 (118894230): WW domain-containing transcription regulator protein 1 [K16820]
- FRMD1 (118905239): FERM domain-containing protein 1 [K16821]
- FRMD6 (118890243): FERM domain-containing protein 6 [K16822]

The pathway described above: Hippo signaling pathway - multiple species - Balaenoptera musculus (blue whale)
KEGG pathway bmus04392
Class: Environmental Information Processing > Signal transduction
